Organism: Rattus norvegicus (translated from human by orthology)
Evidence: text mining, prediction, high-throughput screens or automatic expansion of pathway diagrams; not curated as such by hand

Text-mined or predicted regulation:
1. Mitf induces transcription of [this gene product] [ExTRI, PAZAR, ReMap, DoRothEA confidence B; PMID 19321441, 23379601]
2. Mef2a induces transcription of [this gene product] [ExTRI; PMID 19321441]
3. Nfatc1 induces transcription of [this gene product] [ExTRI; PMID 19321441]
4. Zbtb16 induces transcription of [this gene product] [ExTRI; PMID 23022225]
5. Transcription factors without a cited paper, each regulates transcription of [this gene product]: A0A8I5ZMQ8, E2f4, Egr1, Ets1, Fos, Foxp1, Hnf4a, Runx1 [PAZAR, DoRothEA confidence D]; Tfap2a [RegNetwork, TRED, DoRothEA confidence D]

Target: Atp6v1b2
Identifier: P62815
Protein name: V-type proton ATPase subunit B, brain isoform